Betaine biosynthesis via choline pathway in Planotetraspora phitsanulokensis

Class: Amine and polyamine biosynthesis. Proteins placed by automatic annotation (unreviewed entries).

Sub-pathway: betaine aldehyde from choline (cytochrome c reductase route)
Step 1 of 1: choline dehydrogenase (EC 1.1.99.1). Genes: betA_1 (Pph01_26230, A0A8J3UEN6)
  choline + A = betaine aldehyde + AH2 [RHEA:17433]
